A KEGG organism pathway
Organism: Mycolicibacterium fallax (Prokaryotes > Bacteria > Actinomycetota > Mycolicibacterium)
The steps and any description are KEGG's general ones. This genome's genes are matched to them by orthology.

Reaction sequence 1:
1) Ammonia => L-Glutamine. ATP + L-Glutamate + Ammonia <=> ADP + Orthophosphate + L-Glutamine (R00253, EC 6.3.1.2). Catalysed by glutamine synthetase: glnA_1 (MFAL_12970), glnA_2 (MFAL_13040).
2) L-Glutamine => Carbamoyl phosphate. 2 ATP + L-Glutamine + HCO3- + H2O <=> 2 ADP + Orthophosphate + L-Glutamate + Carbamoyl phosphate (R00575, EC 6.3.5.5). Catalysed by carbamoyl-phosphate synthase large subunit: carB (MFAL_05790); carbamoyl-phosphate synthase small subunit: carA (MFAL_05780).
3) Carbamoyl phosphate => L-Citrulline. Carbamoyl phosphate + L-Ornithine <=> Orthophosphate + L-Citrulline (R01398, EC 2.1.3.3). Catalysed by ornithine carbamoyltransferase: argF (MFAL_10560), arcB (MFAL_13940).
4) L-Citrulline => N-(L-Arginino)succinate. ATP + L-Citrulline + L-Aspartate <=> AMP + Diphosphate + N-(L-Arginino)succinate (R01954, EC 6.3.4.5). Catalysed by argininosuccinate synthase: argG (MFAL_10540).
5) N-(L-Arginino)succinate => L-Arginine. N-(L-Arginino)succinate <=> Fumarate + L-Arginine (R01086, EC 4.3.2.1). Catalysed by argininosuccinate lyase: argH (MFAL_10530).
6) L-Arginine => CO2 + Ammonia. L-Arginine + 2 H2O <=> L-Ornithine + CO2 + 2 Ammonia (R13308, EC 3.5.3.27). Catalysed by arginine dihydrolase: MFAL_21420.

Reaction sequence 2:
1) L-Glutamate => N-Acetyl-L-glutamate. Acetyl-CoA + L-Glutamate <=> CoA + N-Acetyl-L-glutamate (R00259, EC 2.3.1.1). Catalysed by amino-acid N-acetyltransferase: MFAL_04030; glutamate N-acetyltransferase / amino-acid N-acetyltransferase: argJ (MFAL_10590); N-acetylglutamate synthase: MFAL_23020.
2) N-Acetyl-L-glutamate => N-Acetyl-L-glutamate 5-phosphate. ATP + N-Acetyl-L-glutamate <=> ADP + N-Acetyl-L-glutamate 5-phosphate (R02649, EC 2.7.2.8). Catalysed by acetylglutamate kinase: argB (MFAL_10580).
3) N-Acetyl-L-glutamate 5-phosphate => N-Acetyl-L-glutamate 5-semialdehyde. N-Acetyl-L-glutamate 5-semialdehyde + Orthophosphate + NADP+ <=> N-Acetyl-L-glutamate 5-phosphate + NADPH + H+ (R03443, EC 1.2.1.38). Catalysed by N-acetyl-gamma-glutamyl-phosphate reductase: argC (MFAL_10600).
4) N-Acetyl-L-glutamate 5-semialdehyde => N-Acetylornithine. N-Acetylornithine + 2-Oxoglutarate <=> N-Acetyl-L-glutamate 5-semialdehyde + L-Glutamate (R02283, EC 2.6.1.11). Catalysed by acetylornithine/N-succinyldiaminopimelate aminotransferase: argD (MFAL_10570).
5) N-Acetylornithine <=> L-Ornithine. N-Acetylornithine + L-Glutamate <=> L-Ornithine + N-Acetyl-L-glutamate (R02282, EC 2.3.1.35). Catalysed by glutamate N-acetyltransferase / amino-acid N-acetyltransferase: argJ.

Further reactions:
- L-Arginine => L-Ornithine + Urea. L-Arginine + H2O <=> L-Ornithine + Urea (R00551, EC 3.5.3.1). Catalysed by arginase: MFAL_17820.
- L-Glutamate <=> Ammonia. L-Glutamate + NAD+ + H2O <=> 2-Oxoglutarate + Ammonia + NADH + H+ (R00243, EC 1.4.1.2). Catalysed by glutamate dehydrogenase: gdh (MFAL_15200).
- Ammonia <=> Carbamoyl phosphate. ATP + Ammonia + HCO3- <=> ADP + Carbamoyl phosphate + H2O (R00150, EC 2.7.2.2). Catalysed by carbamate kinase: arcC (MFAL_13950).
- L-Glutamate <=> Ammonia. L-Glutamate + NADP+ + H2O <=> 2-Oxoglutarate + Ammonia + NADPH + H+ (R00248, EC 1.4.1.4). Catalysed by glutamate dehydrogenase (NADP+): MFAL_37090.
- L-Arginine <=> L-Citrulline. L-Arginine + H2O <=> L-Citrulline + Ammonia (R00552, EC 3.5.3.6). Catalysed by arginine deiminase: arcA_1 (MFAL_13930), arcA_2 (MFAL_37030).
- L-Glutamine => Ammonia. L-Glutamine + H2O <=> L-Glutamate + Ammonia (R00256, EC 3.5.1.2, 6.3.5.5). Catalysed by carbamoyl-phosphate synthase large subunit: carB; carbamoyl-phosphate synthase small subunit: carA; phosphoribosylformylglycinamidine synthase subunit PurQ / glutaminase: purQ (MFAL_35120).
- 2-Oxoglutarate => L-Glutamate. L-Alanine + 2-Oxoglutarate <=> Pyruvate + L-Glutamate (R00258, EC 2.6.1.2). Catalysed by alanine-synthesizing transaminase: MFAL_23810.

Compounds on the reference map, across all species:
CO2; Ammonia; L-Glutamate; 2-Oxoglutarate; L-Aspartate; L-Arginine; L-Glutamine; L-Ornithine; Urea; Fumarate; Carbamoyl phosphate; L-Citrulline; N-Acetylornithine; N-Acetyl-L-glutamate; Urea-1-carboxylate; N-Acetyl-L-glutamate 5-semialdehyde; N-(L-Arginino)succinate; N-Acetyl-L-glutamate 5-phosphate; N-Acetyl-L-citrulline; LysW-L-glutamate; LysW-L-glutamyl 5-phosphate; LysW-L-glutamate 5-semialdehyde; LysW-L-ornithine

This pathway is Arginine biosynthesis - Mycolicibacterium fallax.
KEGG pathway mfx00220
Class: Metabolism > Amino acid metabolism

Modules complete in this genome:
- Ornithine biosynthesis, glutamate => ornithine (M00028)
- Arginine biosynthesis, ornithine => arginine (M00844)
- Ornithine-ammonia cycle (M00978)

Related pathways:
- Citrate cycle (TCA cycle); Pyrimidine metabolism; Alanine, aspartate and glutamate metabolism; Arginine and proline metabolism; D-Amino acid metabolism; Nitrogen metabolism
